Glycerophospholipid metabolism in Candidatus Midichloria mitochondrii IricVA

Class: Membrane lipid metabolism. Proteins placed by automatic annotation (unreviewed entries).

Member: glycerol-3-phosphate dehydrogenase [NAD(P)(+)] (EC 1.1.1.94); glycerol-3-phosphate dehydrogenase (NAD(+)) (EC 1.1.1.8). Genes: gpsA (midi_00920, F7XX05)
  sn-glycerol 3-phosphate + NAD(+) = dihydroxyacetone phosphate + NADH + H(+) [RHEA:11092]
  sn-glycerol 3-phosphate + NADP(+) = dihydroxyacetone phosphate + NADPH + H(+) [RHEA:11096]
